Pathway: Purine metabolism - Pseudooceanicola spongiae
KEGG pathway pshq00230
Organism: Pseudooceanicola spongiae (Prokaryotes > Bacteria > Alphaproteobacteria > Pseudooceanicola)
The steps and any description are KEGG's general ones. This genome's genes are matched to them by orthology.
Class: Metabolism > Nucleotide metabolism

De novo purine biosynthesis, PRPP + glutamine => IMP (module M00048, complete in this genome):
1. 5-Phospho-alpha-D-ribose 1-diphosphate + L-Glutamine => 5-Phosphoribosylamine. 5-Phosphoribosylamine + Diphosphate + L-Glutamate <=> L-Glutamine + 5-Phospho-alpha-D-ribose 1-diphosphate + H2O (R01072, EC 2.4.2.14). Catalysed by amidophosphoribosyltransferase: F3W81_07120.
2. 5-Phosphoribosylamine => 5'-Phosphoribosylglycinamide. ATP + 5-Phosphoribosylamine + Glycine <=> ADP + Orthophosphate + 5'-Phosphoribosylglycinamide (R04144, EC 6.3.4.13). Catalysed by phosphoribosylamine---glycine ligase: purD (F3W81_09725).
3. 5'-Phosphoribosylglycinamide => 5'-Phosphoribosyl-N-formylglycinamide. 10-Formyltetrahydrofolate + 5'-Phosphoribosylglycinamide <=> Tetrahydrofolate + 5'-Phosphoribosyl-N-formylglycinamide (R04325, EC 2.1.2.2). Catalysed by phosphoribosylglycinamide formyltransferase 1: F3W81_04050.
4. 5'-Phosphoribosyl-N-formylglycinamide => 2-(Formamido)-N1-(5'-phosphoribosyl)acetamidine. ATP + 5'-Phosphoribosyl-N-formylglycinamide + L-Glutamine + H2O <=> ADP + Orthophosphate + 2-(Formamido)-N1-(5'-phosphoribosyl)acetamidine + L-Glutamate (R04463, EC 6.3.5.3). Catalysed by phosphoribosylformylglycinamidine synthase subunit PurS: purS (F3W81_04115); phosphoribosylformylglycinamidine synthase subunit PurQ / glutaminase: purQ (F3W81_04120); phosphoribosylformylglycinamidine synthase subunit PurL: purL (F3W81_02810).
5. 2-(Formamido)-N1-(5'-phosphoribosyl)acetamidine => Aminoimidazole ribotide. ATP + 2-(Formamido)-N1-(5'-phosphoribosyl)acetamidine <=> ADP + Orthophosphate + Aminoimidazole ribotide (R04208, EC 6.3.3.1). Catalysed by phosphoribosylformylglycinamidine cyclo-ligase: F3W81_04045.
6. Aminoimidazole ribotide => 5-Carboxyamino-1-(5-phospho-D-ribosyl)imidazole. ATP + Aminoimidazole ribotide + HCO3- <=> ADP + Orthophosphate + 5-Carboxyamino-1-(5-phospho-D-ribosyl)imidazole (R07404, EC 6.3.4.18). Catalysed by 5-(carboxyamino)imidazole ribonucleotide synthase: F3W81_18370.
7. 5-Carboxyamino-1-(5-phospho-D-ribosyl)imidazole <=> 1-(5-Phospho-D-ribosyl)-5-amino-4-imidazolecarboxylate (R07405, EC 5.4.99.18). Catalysed by 5-(carboxyamino)imidazole ribonucleotide mutase: purE (F3W81_18375).
8. 1-(5-Phospho-D-ribosyl)-5-amino-4-imidazolecarboxylate <=> 1-(5'-Phosphoribosyl)-5-amino-4-(N-succinocarboxamide)-imidazole. ATP + 1-(5-Phospho-D-ribosyl)-5-amino-4-imidazolecarboxylate + L-Aspartate <=> ADP + Orthophosphate + 1-(5'-Phosphoribosyl)-5-amino-4-(N-succinocarboxamide)-imidazole (R04591, EC 6.3.2.6). Catalysed by phosphoribosylaminoimidazole-succinocarboxamide synthase: F3W81_02385, F3W81_04110.
9. 1-(5'-Phosphoribosyl)-5-amino-4-(N-succinocarboxamide)-imidazole <=> 1-(5'-Phosphoribosyl)-5-amino-4-imidazolecarboxamide. 1-(5'-Phosphoribosyl)-5-amino-4-(N-succinocarboxamide)-imidazole <=> Fumarate + 1-(5'-Phosphoribosyl)-5-amino-4-imidazolecarboxamide (R04559, EC 4.3.2.2). Catalysed by adenylosuccinate lyase: F3W81_02145.
10. 1-(5'-Phosphoribosyl)-5-amino-4-imidazolecarboxamide => 1-(5'-Phosphoribosyl)-5-formamido-4-imidazolecarboxamide. 10-Formyltetrahydrofolate + 1-(5'-Phosphoribosyl)-5-amino-4-imidazolecarboxamide <=> Tetrahydrofolate + 1-(5'-Phosphoribosyl)-5-formamido-4-imidazolecarboxamide (R04560, EC 2.1.2.3). Catalysed by phosphoribosylaminoimidazolecarboxamide formyltransferase / IMP cyclohydrolase: purH (F3W81_16275).
11. 1-(5'-Phosphoribosyl)-5-formamido-4-imidazolecarboxamide <=> IMP. IMP + H2O <=> 1-(5'-Phosphoribosyl)-5-formamido-4-imidazolecarboxamide (R01127, EC 3.5.4.10). Catalysed by phosphoribosylaminoimidazolecarboxamide formyltransferase / IMP cyclohydrolase: purH.

Adenine ribonucleotide degradation, AMP => Urate (module M00958, complete in this genome):
1. AMP => IMP. Reaction R00181. No gene is listed for this step.
2. IMP => Inosine. IMP + H2O <=> Inosine + Orthophosphate (R01126, EC 3.1.3.5). Catalysed by 5'/3'-nucleotidase: surE (F3W81_07140); 5'-nucleotidase / UDP-sugar diphosphatase: F3W81_00855.
3. From the substrate of step 1: AMP => Adenosine. AMP + H2O <=> Adenosine + Orthophosphate (R00183, EC 3.1.3.5). Catalysed by 5'/3'-nucleotidase: surE; 5'-nucleotidase / UDP-sugar diphosphatase: F3W81_00855.
4. Adenosine => Inosine. Adenosine + H2O <=> Inosine + Ammonia (R01560, EC 3.5.4.4). Catalysed by adenosine deaminase: F3W81_00760; purine-nucleoside/S-methyl-5'-thioadenosine phosphorylase / adenosine deaminase: pgeF (F3W81_18405).
5. Inosine <=> Hypoxanthine. Inosine + Orthophosphate <=> Hypoxanthine + alpha-D-Ribose 1-phosphate (R01863, EC 2.4.2.1). Catalysed by purine-nucleoside phosphorylase: F3W81_00460; purine-nucleoside/S-methyl-5'-thioadenosine phosphorylase / adenosine deaminase: pgeF.
6. Hypoxanthine => Xanthine. Hypoxanthine + NAD+ + H2O <=> Xanthine + NADH + H+ (R01768, EC 1.17.1.4). Catalysed by xanthine dehydrogenase YagR molybdenum-binding subunit: F3W81_01315, F3W81_11465; xanthine dehydrogenase YagS FAD-binding subunit: F3W81_01320, F3W81_11470; xanthine dehydrogenase small subunit: xdhA (F3W81_20435); xanthine dehydrogenase large subunit: xdhB (F3W81_20430); xanthine dehydrogenase YagT iron-sulfur-binding subunit: F3W81_01325, F3W81_11475.
7. Xanthine => Urate. Xanthine + NAD+ + H2O <=> Urate + NADH + H+ (R02103, EC 1.17.1.4). Catalysed by xanthine dehydrogenase YagR molybdenum-binding subunit: F3W81_01315, F3W81_11465; xanthine dehydrogenase YagS FAD-binding subunit: F3W81_01320, F3W81_11470; xanthine dehydrogenase small subunit: xdhA; xanthine dehydrogenase large subunit: xdhB; xanthine dehydrogenase YagT iron-sulfur-binding subunit: F3W81_01325, F3W81_11475.

Guanine ribonucleotide biosynthesis, IMP => GDP,GTP (module M00050, complete in this genome):
1. IMP => Xanthosine 5'-phosphate. IMP + NAD+ + H2O <=> Xanthosine 5'-phosphate + NADH + H+ (R01130, EC 1.1.1.205). Catalysed by IMP dehydrogenase: guaB (F3W81_05395).
2. Xanthosine 5'-phosphate => GMP. ATP + Xanthosine 5'-phosphate + Ammonia <=> AMP + Diphosphate + GMP (R01230, EC 6.3.5.2). Catalysed by GMP synthase (glutamine-hydrolysing): guaA (F3W81_03395). Alternatively: ATP + Xanthosine 5'-phosphate + L-Glutamine + H2O <=> AMP + Diphosphate + GMP + L-Glutamate (R01231, EC 6.3.5.2). Catalysed by GMP synthase (glutamine-hydrolysing): guaA.
3. GMP <=> GDP. ATP + GMP <=> ADP + GDP (R00332, EC 2.7.4.8). Catalysed by guanylate kinase: F3W81_04340.
4. GDP <=> GTP. ATP + GDP <=> ADP + GTP (R00330, EC 2.7.4.6). Catalysed by nucleoside-diphosphate kinase: F3W81_03505.

Adenine ribonucleotide biosynthesis, IMP => ADP,ATP (module M00049, complete in this genome):
1. IMP => N6-(1,2-Dicarboxyethyl)-AMP. GTP + IMP + L-Aspartate <=> GDP + Orthophosphate + N6-(1,2-Dicarboxyethyl)-AMP (R01135, EC 6.3.4.4). Catalysed by adenylosuccinate synthase: F3W81_08620.
2. N6-(1,2-Dicarboxyethyl)-AMP => AMP. N6-(1,2-Dicarboxyethyl)-AMP <=> Fumarate + AMP (R01083, EC 4.3.2.2). Catalysed by adenylosuccinate lyase: F3W81_02145.
3. AMP <=> ADP. ATP + AMP <=> 2 ADP (R00127, EC 2.7.4.3). Catalysed by adenylate kinase: F3W81_19745.
4. ADP <=> ATP. ATP + NDP <=> ADP + Nucleoside triphosphate (R00331, EC 2.7.4.6). Catalysed by nucleoside-diphosphate kinase: F3W81_03505.

Guanine ribonucleotide degradation, GMP => Urate (module M00959, complete in this genome):
1. GMP => Guanosine. GMP + H2O <=> Guanosine + Orthophosphate (R01227, EC 3.1.3.5). Catalysed by 5'/3'-nucleotidase: surE; 5'-nucleotidase / UDP-sugar diphosphatase: F3W81_00855.
2. Guanosine <=> Guanine. Guanosine + Orthophosphate <=> Guanine + alpha-D-Ribose 1-phosphate (R02147, EC 2.4.2.1). Catalysed by purine-nucleoside phosphorylase: F3W81_00460; purine-nucleoside/S-methyl-5'-thioadenosine phosphorylase / adenosine deaminase: pgeF.
3. Guanine => Xanthine. Guanine + H2O <=> Xanthine + Ammonia (R01676, EC 3.5.4.3). Catalysed by guanine deaminase: guaD (F3W81_12485).
4. Xanthine => Urate. Reaction R02103 (F3W81_01315, F3W81_11465, F3W81_01320, F3W81_11470, xdhA, xdhB, F3W81_01325, F3W81_11475), as in step 7 of module M00958.

Deoxyribonucleotide biosynthesis, ADP/GDP/CDP/UDP => dATP/dGTP/dCTP/dUTP (module M00053, partly present):
1. ADP => dADP. dADP + Thioredoxin disulfide + H2O <=> Thioredoxin + ADP (R02017, EC 1.17.4.1). Catalysed by ribonucleoside-diphosphate reductase alpha chain: F3W81_02995, F3W81_20480.
2. dADP <=> dATP. ATP + dADP <=> ADP + dATP (R01137, EC 2.7.4.6). Catalysed by nucleoside-diphosphate kinase: F3W81_03505.
3. New starting compound: GDP => dGDP. dGDP + Thioredoxin disulfide + H2O <=> GDP + Thioredoxin (R02019, EC 1.17.4.1). Catalysed by ribonucleoside-diphosphate reductase alpha chain: F3W81_02995, F3W81_20480.
4. dGDP <=> dGTP. ATP + dGDP <=> ADP + dGTP (R01857, EC 2.7.4.6). Catalysed by nucleoside-diphosphate kinase: F3W81_03505.
5. New starting compound: CDP => dCDP. dCDP + Thioredoxin disulfide + H2O <=> Thioredoxin + CDP (R02024, EC 1.17.4.1). Catalysed by ribonucleoside-diphosphate reductase alpha chain: F3W81_02995, F3W81_20480.
6. dCDP => dCTP. ATP + dCDP <=> ADP + dCTP (R02326, EC 2.7.4.6). Catalysed by nucleoside-diphosphate kinase: F3W81_03505.
7. New starting compound: UDP => dUDP. dUDP + Thioredoxin disulfide + H2O <=> Thioredoxin + UDP (R02018, EC 1.17.4.1). Catalysed by ribonucleoside-diphosphate reductase alpha chain: F3W81_02995, F3W81_20480.
8. dUDP => dUTP. ATP + dUDP <=> ADP + dUTP (R02331, EC 2.7.4.6). Catalysed by nucleoside-diphosphate kinase: F3W81_03505.

Purine degradation, xanthine => urea (module M00546, partly present):
1. Xanthine => Urate. Reaction R02103 (F3W81_01315, F3W81_11465, F3W81_01320, F3W81_11470, xdhA, xdhB, F3W81_01325, F3W81_11475), as in step 7 of module M00958.
2. Urate => 5-Hydroxyisourate. Reaction R02106 or R09514. No gene is listed for this step.
3. 5-Hydroxyisourate => 5-Hydroxy-2-oxo-4-ureido-2,5-dihydro-1H-imidazole-5-carboxylate. 5-Hydroxyisourate + H2O <=> 5-Hydroxy-2-oxo-4-ureido-2,5-dihydro-1H-imidazole-5-carboxylate (R06601, EC 3.5.2.17). Catalysed by 5-hydroxyisourate hydrolase: uraH (F3W81_15950).
4. 5-Hydroxy-2-oxo-4-ureido-2,5-dihydro-1H-imidazole-5-carboxylate => (S)-Allantoin. 5-Hydroxy-2-oxo-4-ureido-2,5-dihydro-1H-imidazole-5-carboxylate <=> (S)-Allantoin + CO2 (R06604, EC 4.1.1.97). Catalysed by 2-oxo-4-hydroxy-4-carboxy-5-ureidoimidazoline decarboxylase: uraD (F3W81_17580).
5. (S)-Allantoin <=> Allantoate. (S)-Allantoin + H2O <=> Allantoate (R02425, EC 3.5.2.5). Catalysed by allantoinase: puuE (F3W81_15945).
6. Allantoate <=> Urea. Reaction R02422. No gene is listed for this step.

Further reactions:
- D-Ribose 5-phosphate => 5-Phospho-alpha-D-ribose 1-diphosphate. ATP + D-Ribose 5-phosphate <=> AMP + 5-Phospho-alpha-D-ribose 1-diphosphate (R01049, EC 2.7.6.1). Catalysed by ribose-phosphate pyrophosphokinase: prs (F3W81_00690).
- 1-(5'-Phosphoribosyl)-5-amino-4-imidazolecarboxamide <=> 5-Amino-4-imidazolecarboxyamide. 1-(5'-Phosphoribosyl)-5-amino-4-imidazolecarboxamide + Diphosphate <=> 5-Amino-4-imidazolecarboxyamide + 5-Phospho-alpha-D-ribose 1-diphosphate (R04378, EC 2.4.2.7). Catalysed by adenine phosphoribosyltransferase: F3W81_10200.
- AMP => Adenine. AMP + H2O <=> Adenine + D-Ribose 5-phosphate (R00182, EC 3.2.2.4). Catalysed by AMP nucleosidase: F3W81_15815.
- Adenine => Hypoxanthine. Adenine + H2O <=> Hypoxanthine + Ammonia (R01244, EC 3.5.4.2). Catalysed by adenine deaminase: F3W81_03570, ade (F3W81_13680).
- Hypoxanthine => IMP. IMP + Diphosphate <=> Hypoxanthine + 5-Phospho-alpha-D-ribose 1-diphosphate (R01132, EC 2.4.2.8). Catalysed by hypoxanthine phosphoribosyltransferase: hpt (F3W81_03440).
- Adenine <=> Deoxyadenosine. Deoxyadenosine + Orthophosphate <=> Adenine + 2-Deoxy-D-ribose 1-phosphate (R02557, EC 2.4.2.1). Catalysed by purine-nucleoside phosphorylase: F3W81_00460.
- dAMP <=> dADP. ATP + dAMP <=> ADP + dADP (R01547, EC 2.7.4.3). Catalysed by adenylate kinase: F3W81_19745.
- dAMP <=> Deoxyadenosine. dAMP + H2O <=> Deoxyadenosine + Orthophosphate (R02088, EC 3.1.3.5, 3.1.3.89). Catalysed by 5'/3'-nucleotidase: surE; 5'-nucleotidase: F3W81_14990; 5'-nucleotidase / UDP-sugar diphosphatase: F3W81_00855.
- Deoxyadenosine => Deoxyinosine. Deoxyadenosine + H2O <=> Deoxyinosine + Ammonia (R02556, EC 3.5.4.4). Catalysed by adenosine deaminase: F3W81_00760.
- Deoxyinosine <=> Hypoxanthine. Deoxyinosine + Orthophosphate <=> Hypoxanthine + 2-Deoxy-D-ribose 1-phosphate (R02748, EC 2.4.2.1). Catalysed by purine-nucleoside phosphorylase: F3W81_00460.
- AMP <=> Adenine. AMP + Diphosphate <=> Adenine + 5-Phospho-alpha-D-ribose 1-diphosphate (R00190, EC 2.4.2.7). Catalysed by adenine phosphoribosyltransferase: F3W81_10200.
- Adenosine <=> Adenine. Adenosine + Orthophosphate <=> Adenine + alpha-D-Ribose 1-phosphate (R01561, EC 2.4.2.1). Catalysed by purine-nucleoside phosphorylase: F3W81_00460; purine-nucleoside/S-methyl-5'-thioadenosine phosphorylase / adenosine deaminase: pgeF.
- Xanthine => Xanthosine 5'-phosphate. Xanthosine 5'-phosphate + Diphosphate <=> Xanthine + 5-Phospho-alpha-D-ribose 1-diphosphate (R02142, EC 2.4.2.22, 2.4.2.8). Catalysed by hypoxanthine phosphoribosyltransferase: hpt; xanthine phosphoribosyltransferase: F3W81_02960.
- Xanthosine 5'-phosphate => Xanthosine. Xanthosine 5'-phosphate + H2O <=> Xanthosine + Orthophosphate (R02719, EC 3.1.3.5). Catalysed by 5'/3'-nucleotidase: surE; 5'-nucleotidase / UDP-sugar diphosphatase: F3W81_00855.
- Xanthosine <=> Xanthine. Xanthosine + Orthophosphate <=> Xanthine + alpha-D-Ribose 1-phosphate (R02297, EC 2.4.2.1). Catalysed by purine-nucleoside phosphorylase: F3W81_00460.
- (S)-Allantoin <=> (R)(-)-Allantoin (R03925, EC 5.1.99.3). Catalysed by allantoin racemase: F3W81_11270.
- (S)-Ureidoglycine => (S)-Ureidoglycolate. (S)-Ureidoglycine + H2O <=> (S)-Ureidoglycolate + Ammonia (R05554, EC 3.5.3.26). Catalysed by (S)-ureidoglycine aminohydrolase: F3W81_15940.
- (S)-Ureidoglycolate <=> Urea + Glyoxylate. (S)-Ureidoglycolate <=> Glyoxylate + Urea (R00776, EC 4.3.2.3). Catalysed by ureidoglycolate lyase: F3W81_15935, F3W81_17055.
- Urea => HCO3- + Ammonia. Urea + 2 H2O <=> HCO3- + 2 Ammonia (R13420, EC 3.5.1.5). Catalysed by urease subunit alpha: ureC (F3W81_09640); urease subunit beta: F3W81_09650; urease subunit gamma: F3W81_09655.
- Carbamoyl phosphate => HCO3- + Ammonia. ATP + Ammonia + HCO3- <=> ADP + Carbamoyl phosphate + H2O (R00150, EC 2.7.2.2). Catalysed by carbamate kinase: F3W81_17730.
- ATP => AMP. ATP + H2O <=> AMP + Diphosphate (R00087, EC 3.6.1.9). Catalysed by nucleoside triphosphate diphosphatase: mazG (F3W81_05050).
- 3',5'-Cyclic AMP => AMP. 3',5'-Cyclic AMP + H2O <=> AMP (R00191, EC 3.1.4.53). Catalysed by 3',5'-cyclic-AMP phosphodiesterase: F3W81_06650, F3W81_11350.
- Guanine => GMP. GMP + Diphosphate <=> Guanine + 5-Phospho-alpha-D-ribose 1-diphosphate (R01229, EC 2.4.2.22, 2.4.2.8). Catalysed by hypoxanthine phosphoribosyltransferase: hpt; xanthine phosphoribosyltransferase: F3W81_02960.
- dGTP => dGMP. dGTP + H2O <=> dGMP + Diphosphate (R01855, EC 3.6.1.-). Catalysed by XTP/dITP diphosphohydrolase: rdgB (F3W81_15150).
- dGMP <=> Deoxyguanosine. dGMP + H2O <=> Deoxyguanosine + Orthophosphate (R01968, EC 3.1.3.5, 3.1.3.89). Catalysed by 5'/3'-nucleotidase: surE; 5'-nucleotidase: F3W81_14990; 5'-nucleotidase / UDP-sugar diphosphatase: F3W81_00855.
- dGMP <=> dGDP. ATP + dGMP <=> ADP + dGDP (R02090, EC 2.7.4.8). Catalysed by guanylate kinase: F3W81_04340.
- N6-Succino-2-amino-2'-deoxyadenylate => dZMP. N6-Succino-2-amino-2'-deoxyadenylate <=> dZMP + Fumarate (R12851, EC 4.3.2.2). Catalysed by adenylosuccinate lyase: F3W81_02145.
- dZMP => dZDP. dZMP + ATP <=> dZDP + ADP (R12852, EC 2.7.4.8). Catalysed by guanylate kinase: F3W81_04340.
- dZDP => dZTP. dZDP + ATP <=> dZTP + ADP (R12853, EC 2.7.4.6). Catalysed by nucleoside-diphosphate kinase: F3W81_03505.
- Deoxyguanosine <=> Guanine. Deoxyguanosine + Orthophosphate <=> Guanine + 2-Deoxy-D-ribose 1-phosphate (R01969, EC 2.4.2.1). Catalysed by purine-nucleoside phosphorylase: F3W81_00460.
- dGTP => Deoxyguanosine. dGTP + H2O <=> Deoxyguanosine + Triphosphate (R01856, EC 3.1.5.1). Catalysed by dGTPase: F3W81_05510.
- GTP => GMP. GTP + H2O <=> GMP + Diphosphate (R00426, EC 3.6.1.9). Catalysed by nucleoside triphosphate diphosphatase: mazG.
- GTP => Guanosine 3'-diphosphate 5'-triphosphate. ATP + GTP <=> AMP + Guanosine 3'-diphosphate 5'-triphosphate (R00429, EC 2.7.6.5). Catalysed by GTP diphosphokinase / guanosine-3',5'-bis(diphosphate) 3'-diphosphatase: F3W81_13750; GTP pyrophosphokinase: F3W81_17955.
- Guanosine 3'-diphosphate 5'-triphosphate <=> Guanosine 3',5'-bis(diphosphate). Guanosine 3'-diphosphate 5'-triphosphate + H2O <=> Guanosine 3',5'-bis(diphosphate) + Orthophosphate (R03409, EC 3.6.1.11, 3.6.1.40). Catalysed by exopolyphosphatase / guanosine-5'-triphosphate,3'-diphosphate pyrophosphatase: F3W81_04795, F3W81_11885.
- Guanosine 3',5'-bis(diphosphate) <=> GDP. Guanosine 3',5'-bis(diphosphate) + H2O <=> GDP + Diphosphate (R00336, EC 3.1.7.2). Catalysed by GTP diphosphokinase / guanosine-3',5'-bis(diphosphate) 3'-diphosphatase: F3W81_13750.
- IDP <=> ITP. ATP + IDP <=> ADP + ITP (R00722, EC 2.7.4.6). Catalysed by nucleoside-diphosphate kinase: F3W81_03505.
- ITP => IMP. ITP + H2O <=> IMP + Diphosphate (R00720, EC 3.6.1.66). Catalysed by XTP/dITP diphosphohydrolase: rdgB; nucleoside triphosphate diphosphatase: mazG.
- ADP-ribose => D-Ribose 5-phosphate. ADP-ribose + H2O <=> AMP + D-Ribose 5-phosphate (R01054, EC 3.6.1.13, 3.6.1.-). Catalysed by ADP-ribose diphosphatase: F3W81_04215.
- alpha-D-Ribose 1-phosphate <=> D-Ribose 5-phosphate (R01057, EC 5.4.2.2, 5.4.2.7). Catalysed by phosphopentomutase: F3W81_00755, F3W81_01195; phosphomannomutase / phosphoglucomutase: F3W81_14545.
- XTP => Xanthosine 5'-phosphate. XTP + H2O <=> Xanthosine 5'-phosphate + Diphosphate (R02720, EC 3.6.1.66). Catalysed by XTP/dITP diphosphohydrolase: rdgB.
- dIDP <=> dITP. ATP + dIDP <=> ADP + dITP (R03530, EC 2.7.4.6). Catalysed by nucleoside-diphosphate kinase: F3W81_03505.
- dITP => 2'-Deoxyinosine 5'-phosphate. dITP + H2O <=> 2'-Deoxyinosine 5'-phosphate + Diphosphate (R03531, EC 3.6.1.66). Catalysed by XTP/dITP diphosphohydrolase: rdgB.
- 2',3'-Cyclic AMP => 3'-AMP. 2',3'-Cyclic AMP + H2O <=> 3'-AMP (R03537, EC 3.1.4.16). Catalysed by 2',3'-cyclic-nucleotide 2'-phosphodiesterase / 3'-nucleotidase: F3W81_17265; 2',3'-cyclic-nucleotide 2'-phosphodiesterase: F3W81_18105.
- 3'-AMP => Adenosine. 3'-AMP + H2O <=> Adenosine + Orthophosphate (R01562, EC 3.1.3.6). Catalysed by 2',3'-cyclic-nucleotide 2'-phosphodiesterase / 3'-nucleotidase: F3W81_17265; 5'/3'-nucleotidase: surE.
- 2',3'-Cyclic GMP => Guanosine 3'-phosphate. 2',3'-Cyclic GMP + H2O <=> Guanosine 3'-phosphate (R05135, EC 3.1.4.16). Catalysed by 2',3'-cyclic-nucleotide 2'-phosphodiesterase / 3'-nucleotidase: F3W81_17265; 2',3'-cyclic-nucleotide 2'-phosphodiesterase: F3W81_18105.
- Guanosine 3'-phosphate => Guanosine. Guanosine 3'-phosphate + H2O <=> Guanosine + Orthophosphate (R02148, EC 3.1.3.6). Catalysed by 2',3'-cyclic-nucleotide 2'-phosphodiesterase / 3'-nucleotidase: F3W81_17265; 5'/3'-nucleotidase: surE.

Modules complete in this genome:
- De novo purine biosynthesis, PRPP + glutamine => IMP (M00048)
- Adenine ribonucleotide biosynthesis, IMP => ADP,ATP (M00049)
- Guanine ribonucleotide biosynthesis, IMP => GDP,GTP (M00050)
- PRPP biosynthesis, ribose-5P => PRPP (M00005)
- Guanine ribonucleotide degradation, GMP => Urate (M00959)
- Adenine ribonucleotide degradation, AMP => Urate (M00958)
